A KEGG organism pathway
Organism: Papio anubis (olive baboon) (Eukaryotes > Animals > Mammals > Primates)
Projected from a reference pathway through KEGG orthologs, so not all of it need apply to this organism.

[Interactions and regulation (reference wiring, genes placed by orthology)]
  NGF activates NTRK1 and NGFR by binding.
  NTRK1 activates KIDINS220, SH2B2, SH2B3/SH2B1, SHC1 group (SHC1, SHC3, 101006054 [SHC2], 101014651 [SHC4], 116272720 [SHC4], 116272724 [SHC4], 116272729 [SHC4], 116272733 [SHC4], 116272789 [SHC4]) and IRS1 by phosphorylation.
  NTRK1 activates FRS2 and PLCG1/PLCG2.
  NTRK1 binds GRB2, ABL1 and MATK.
  FRS2 binds CRKL/CRK.
  CRKL/CRK binds RAPGEF1.
  RAPGEF1 activates RAP1A/RAP1B.
  RAP1A/RAP1B activates BRAF.
  BRAF activates MAP2K1/MAP2K2.
  MAP2K1/MAP2K2 activates MAPK3/MAPK1 by phosphorylation.
  MAPK3/MAPK1 activates RPS6KA6 group (RPS6KA6, RPS6KA1, RPS6KA2, RPS6KA3) and RPS6KA5 by phosphorylation.
  MAPK3/MAPK1 inhibits HRAS/KRAS/NRAS by phosphorylation.
  HRAS/KRAS/NRAS activates RAF1/BRAF and PIK3R1 group (PIK3R1, PIK3R3, PIK3R2, PIK3CD, PIK3CA, PIK3CB).
  HRAS/KRAS/NRAS indirectly activates MAP3K3.
  HRAS/KRAS/NRAS indirectly activates MAPK12 group (MAPK12, MAPK11, MAPK14, MAPK13) by phosphorylation.
  MAP3K3 activates MAP2K5 by phosphorylation.
  MAP2K5 activates MAPK7 by phosphorylation.
  MAPK7 activates RPS6KA6 group by phosphorylation.
  RPS6KA6 group activates ATF4 by phosphorylation.
  RPS6KA6 group inhibits HRAS/KRAS/NRAS by phosphorylation.
  ATF4 induces expression of BCL2.
  RAF1/BRAF activates MAP2K1/MAP2K2 by phosphorylation.
  MAPK12 group activates MAPKAPK2 by phosphorylation.
  MAPKAPK2 activates ATF4.
  PIK3R1 group activates AKT2/AKT3/AKT1 and PDPK1 via Phosphatidylinositol-3,4,5-trisphosphate.
  PDPK1 activates AKT2/AKT3/AKT1.
  AKT2/AKT3/AKT1 indirectly phosphorylates NFKBIB/NFKBIA/NFKBIE.
  AKT2/AKT3/AKT1 inhibits FOXO3, BAD and GSK3B by phosphorylation.
  FOXO3 induces expression of FASLG.
  NFKBIB/NFKBIA/NFKBIE dissociates from NFKB1/RELA.
  RPS6KA5 activates ATF4 by phosphorylation.
  KIDINS220 binds CRKL/CRK.
  SH2B3/SH2B1 binds GRB2.
  GRB2 binds SOS2/SOS1 and PTPN11.
  PTPN11 binds PIK3R1 group.
  SOS2/SOS1 activates HRAS/KRAS/NRAS.
  SH2B2 binds GRB2.
  IRS1 activates PIK3R1 group.
  SHC1 group binds GAB1 and GRB2.
  GAB1 binds PIK3R1 group.
  PLCG1/PLCG2 activates PRKCD via Diacylglycerol.
  PLCG1/PLCG2 activates CALM2 group (CALM2, CALML5, CALML3, CALM1, CALM3, CALML6, CALML4) via Calcium cation.
  CALM2 group activates CAMK2B group (CAMK2B, CAMK2D, CAMK2A, CAMK2G, CAMK4, 116269450 [CAMK2], 116269451 [CAMK2]).
  CAMK2B group indirectly activates ATF4.
  PRKCD activates MAP2K1/MAP2K2.
  NGFR binds ARHGDIA/ARHGDIB, PRDM4, MAGED1, TRAF6, ZNF274, RIPK2, IRAK1 group (IRAK1, IRAK2, IRAK3, IRAK4) and SORT1.
  NGFR inhibits RHOA.
  NGFR activates CDC42, RAC1 and BEX3.
  NGFR inhibits PIK3R1 group via N-Acylsphingosine.
  ARHGDIA/ARHGDIB activates RHOA.
  TRAF6 ubiquitinates ZNF274.
  TRAF6 activates MAPK10/MAPK8/MAPK9.
  MAPK10/MAPK8/MAPK9 activates JUN and TP53.
  BEX3 binds YWHAE.
  RAC1 activates MAP3K1 and MAP3K5.
  MAP3K5 activates MAP2K7.
  MAP2K7 activates MAPK10/MAPK8/MAPK9.
  MAP3K1 activates MAP2K7.
  CDC42 activates MAP3K1 and MAP3K5.
  BDNF activates NTRK2 and NGFR by binding.
  NTRK2 activates SH2B2, SH2B3/SH2B1, SHC1 group and IRS1 by phosphorylation.
  NTRK2 binds GRB2, ABL1 and MATK.
  NTRK2 activates PLCG1/PLCG2.
  101025146 [NTF4] activates NTRK2 and NGFR by binding.
  NTF3 activates NTRK1, NTRK2, NTRK3 and NGFR by binding.
  NTRK3 activates SH2B2, SH2B3/SH2B1, SHC1 group and IRS1 by phosphorylation.
  NTRK3 binds GRB2, ABL1 and MATK.
  NTRK3 activates PLCG1/PLCG2.
  TP73 inhibits TP53.
  The complex of IRAK1 group + TRAF6 indirectly activates IKBKB.
  IKBKB phosphorylates NFKBIB/NFKBIA/NFKBIE.

[Genes]
  PIK3CD (101002278): LOW QUALITY PROTEIN: phosphatidylinositol 4,5-bisphosphate 3-kinase catalytic subunit delta isoform [K00922; EC 2.7.1.153]
  PIK3CA (101004976): phosphatidylinositol 4,5-bisphosphate 3-kinase catalytic subunit alpha isoform isoform X1 [K00922; EC 2.7.1.153]
  PIK3CB (101008699): phosphatidylinositol 4,5-bisphosphate 3-kinase catalytic subunit beta isoform isoform X1 [K00922; EC 2.7.1.153]
  PLCG1 (101012165): 1-phosphatidylinositol 4,5-bisphosphate phosphodiesterase gamma-1 isoform X2 [K01116; EC 3.1.4.11]
  BAD (101012551): bcl2-associated agonist of cell death [K02158]
  BCL2 (101026183): apoptosis regulator Bcl-2 isoform X3 [K02161]
  CALM2 (100997036): calmodulin-2 [K02183]
  CALML5 (100997835): calmodulin-like protein 5 [K02183]
  CALML3 (100998530): calmodulin-like protein 3 [K02183]
  CALM1 (101007101): calmodulin-1 isoform X1 [K02183]
  CALM3 (101011767): calmodulin-3 isoform X2 [K02183]
  CALML6 (101017532): calmodulin-like protein 6 [K02183]
  CALML4 (101019754): LOW QUALITY PROTEIN: calmodulin-like protein 4 [K02183]
  NFKB1 (101026781): nuclear factor NF-kappa-B p105 subunit isoform X6 [K02580]
  NFKBIB (100998839): NF-kappa-B inhibitor beta isoform X2 [K02581]
  NGF (100998449): beta-nerve growth factor isoform X2 [K02582]
  NGFR (101026165): tumor necrosis factor receptor superfamily member 16 [K02583]
  PIK3R1 (100510873): phosphatidylinositol 3-kinase regulatory subunit alpha isoform X4 [K02649]
  PIK3R3 (101002971): phosphatidylinositol 3-kinase regulatory subunit gamma isoform X1 [K02649]
  PIK3R2 (101009981): phosphatidylinositol 3-kinase regulatory subunit beta [K02649]
  HRAS (101002992): GTPase HRas isoform X2 [K02833]
  GSK3B (100998800): glycogen synthase kinase-3 beta isoform X1 [K03083; EC 2.7.11.26]
  SOS2 (101003749): son of sevenless homolog 2 isoform X1 [K03099]
  SOS1 (101022024): son of sevenless homolog 1 isoform X1 [K03099]
  TRAF6 (101002649): TNF receptor-associated factor 6 [K03175; EC 2.3.2.27]
  NTRK1 (101012772): high affinity nerve growth factor receptor isoform X1 [K03176; EC 2.7.10.1]
  RAP1A (101002054): ras-related protein Rap-1A isoform X1 [K04353]
  BDNF (101007866): brain-derived neurotrophic factor isoform X1 [K04355]
  NTF3 (101010880): neurotrophin-3 isoform X2 [K04356]
  NTRK2 (101009383): BDNF/NT-3 growth factors receptor isoform X2 [K04360; EC 2.7.10.1]
  GRB2 (101002675): growth factor receptor-bound protein 2 [K04364]
  BRAF (101022780): serine/threonine-protein kinase B-raf isoform X1 [K04365; EC 2.7.11.1]
  RAF1 (101009029): RAF proto-oncogene serine/threonine-protein kinase isoform X1 [K04366; EC 2.7.11.1]
  MAP2K1 (101008394): dual specificity mitogen-activated protein kinase kinase 1 isoform X1 [K04368; EC 2.7.12.2]
  MAP2K2 (101004074): dual specificity mitogen-activated protein kinase kinase 2 isoform X1 [K04369; EC 2.7.12.2]
  MAPK3 (101006756): mitogen-activated protein kinase 3 isoform X1 [K04371; EC 2.7.11.24]
  MAPK1 (101012041): mitogen-activated protein kinase 1 [K04371; EC 2.7.11.24]
  RPS6KA6 (100999336): ribosomal protein S6 kinase alpha-6 isoform X1 [K04373; EC 2.7.11.1]
  RPS6KA1 (101019087): ribosomal protein S6 kinase alpha-1 isoform X1 [K04373; EC 2.7.11.1]
  RPS6KA2 (101022792): LOW QUALITY PROTEIN: ribosomal protein S6 kinase alpha-2 [K04373; EC 2.7.11.1]
  RPS6KA3 (101024572): ribosomal protein S6 kinase alpha-3 isoform X2 [K04373; EC 2.7.11.1]
  ATF4 (101013627): cyclic AMP-dependent transcription factor ATF-4 [K04374]
  FASLG (101000210): tumor necrosis factor ligand superfamily member 6 [K04389]
  RAC1 (101003935): ras-related C3 botulinum toxin substrate 1 isoform X1 [K04392]
  CDC42 (101004833): cell division control protein 42 homolog isoform X1 [K04393]
  MAP3K1 (100137396): mitogen-activated protein kinase kinase kinase 1 [K04416; EC 2.7.11.25]
  MAP3K3 (101023704): mitogen-activated protein kinase kinase kinase 3 isoform X1 [K04421; EC 2.7.11.25]
  MAP3K5 (101002917): mitogen-activated protein kinase kinase kinase 5 isoform X1 [K04426; EC 2.7.11.25]
  MAP2K7 (101011807): dual specificity mitogen-activated protein kinase kinase 7 isoform X1 [K04431; EC 2.7.12.2]
  CRKL (101007122): crk-like protein [K04438]
  CRK (101011160): adapter molecule crk isoform X1 [K04438]
  MAPK10 (101005010): mitogen-activated protein kinase 10 isoform X3 [K04440; EC 2.7.11.24]
  MAPK8 (101019884): mitogen-activated protein kinase 8 isoform X1 [K04440; EC 2.7.11.24]
  MAPK9 (101022320): mitogen-activated protein kinase 9 isoform X1 [K04440; EC 2.7.11.24]
  MAPK12 (101001103): mitogen-activated protein kinase 12 isoform X2 [K04441; EC 2.7.11.24]
  MAPK11 (101002393): mitogen-activated protein kinase 11 [K04441; EC 2.7.11.24]
  MAPK14 (101024189): mitogen-activated protein kinase 14 isoform X1 [K04441; EC 2.7.11.24]
  MAPK13 (101024771): mitogen-activated protein kinase 13 [K04441; EC 2.7.11.24]
  MAPKAPK2 (101024625): MAP kinase-activated protein kinase 2 isoform X4 [K04443; EC 2.7.11.1]
  RPS6KA5 (101012148): ribosomal protein S6 kinase alpha-5 isoform X1 [K04445; EC 2.7.11.1]
  JUN (101010894): transcription factor AP-1 [K04448]
  TP53 (101006608): cellular tumor antigen p53 [K04451]
  AKT2 (100381179): RAC-beta serine/threonine-protein kinase [K04456; EC 2.7.11.1]
  AKT3 (100997634): RAC-gamma serine/threonine-protein kinase isoform X1 [K04456; EC 2.7.11.1]
  AKT1 (101000402): RAC-alpha serine/threonine-protein kinase isoform X1 [K04456; EC 2.7.11.1]
  MAP2K5 (101017258): dual specificity mitogen-activated protein kinase kinase 5 isoform X7 [K04463; EC 2.7.12.2]
  MAPK7 (100999653): mitogen-activated protein kinase 7 isoform X1 [K04464; EC 2.7.11.24]
  PSEN1 (101000508): presenilin-1 isoform X1 [K04505; EC 3.4.23.-]
  RHOA (101023586): transforming protein RhoA isoform X1 [K04513]
  CAMK2B (101008925): calcium/calmodulin-dependent protein kinase type II subunit beta isoform X10 [K04515; EC 2.7.11.17]
  CAMK2D (101009984): calcium/calmodulin-dependent protein kinase type II subunit delta isoform X37 [K04515; EC 2.7.11.17]
  CAMK2A (101011087): calcium/calmodulin-dependent protein kinase type II subunit alpha isoform X1 [K04515; EC 2.7.11.17]
  CAMK2G (101019885): calcium/calmodulin-dependent protein kinase type II subunit gamma isoform X18 [K04515; EC 2.7.11.17]
  116269450: calcium/calmodulin-dependent protein kinase type II subunit gamma-like isoform X1 [K04515; EC 2.7.11.17]
  116269451: calcium/calmodulin-dependent protein kinase type II subunit gamma-like isoform X1 [K04515; EC 2.7.11.17]
  PSEN2 (101005201): presenilin-2 isoform X1 [K04522; EC 3.4.23.-]
  IRAK1 (101018336): interleukin-1 receptor-associated kinase 1 [K04730; EC 2.7.11.1]
  IRAK2 (101025226): interleukin-1 receptor-associated kinase-like 2 isoform X1 [K04731; EC 2.7.11.1]
  IRAK3 (101007837): interleukin-1 receptor-associated kinase 3 isoform X1 [K04732; EC 2.7.11.1]
  IRAK4 (101007351): interleukin-1 receptor-associated kinase 4 isoform X1 [K04733; EC 2.7.11.1]
  NFKBIA (101023751): NF-kappa-B inhibitor alpha [K04734]
  RELA (101017078): transcription factor p65 isoform X1 [K04735]
  NTRK3 (101013710): NT-3 growth factor receptor isoform X6 [K05101; EC 2.7.10.1]
  PLCG2 (101004091): 1-phosphatidylinositol 4,5-bisphosphate phosphodiesterase gamma-2 isoform X1 [K05859; EC 3.1.4.11]
  CAMK4 (101009081): calcium/calmodulin-dependent protein kinase type IV isoform X3 [K05869; EC 2.7.11.17]
  NFKBIE (101001861): NF-kappa-B inhibitor epsilon [K05872]
  PRKCD (101003920): protein kinase C delta type isoform X1 [K06068; EC 2.7.11.13]
  PDPK1 (101006436): 3-phosphoinositide-dependent protein kinase 1 [K06276; EC 2.7.11.1]
  RAPGEF1 (100999166): rap guanine nucleotide exchange factor 1 isoform X2 [K06277]
  SHC1 (101001939): SHC-transforming protein 1 isoform X2 [K06279]
  ABL1 (101007628): tyrosine-protein kinase ABL1 isoform X1 [K06619; EC 2.7.10.2]
  YWHAE (101010193): 14-3-3 protein epsilon isoform X1 [K06630]
  SH2B2 (101025701): SH2B adapter protein 2 [K07193]
  IKBKB (101016447): inhibitor of nuclear factor kappa-B kinase subunit beta isoform X5 [K07209; EC 2.7.11.10]
  PTPN11 (101008549): tyrosine-protein phosphatase non-receptor type 11 isoform X1 [K07293; EC 3.1.3.48]
  KRAS (101017528): GTPase KRas isoform X2 [K07827]
  NRAS (101026253): GTPase NRas isoform X2 [K07828]
  RAP1B (101013495): ras-related protein Rap-1b isoform X1 [K07836]
  RIPK2 (101006774): receptor-interacting serine/threonine-protein kinase 2 isoform X1 [K08846; EC 2.7.11.1]
  MATK (100999192): megakaryocyte-associated tyrosine-protein kinase [K08888; EC 2.7.10.2]
  FOXO3 (101022550): LOW QUALITY PROTEIN: forkhead box protein O3 [K09408]
  GAB1 (101008734): GRB2-associated-binding protein 1 isoform X4 [K09593]
  TP73 (100998775): tumor protein p73 isoform X2 [K10148]
  SORT1 (101006123): sortilin [K12388]
  101025146: neurotrophin 4 [K12457]
  ZNF274 (101006297): zinc finger protein 274 [K12458]
  SH2B3 (100998084): SH2B adaptor protein 1/3 [K12459]
  SH2B1 (101000723): SH2B adaptor protein 1/3 [K12459]
  KIDINS220 (101018510): ankyrin repeat-rich membrane spanning protein [K12460]
  FRS2 (101022137): fibroblast growth factor receptor substrate 2 [K12461]
  ARHGDIA (101004419): Rho GDP-dissociation inhibitor [K12462]
  ARHGDIB (101016595): Rho GDP-dissociation inhibitor [K12462]
  PRDM4 (101003895): PR domain zinc finger protein 4 [K12463; EC 2.1.1.-]
  MAGED1 (100999819): melanoma-associated antigen D1 [K12464]
  BEX3 (100997458): protein BEX3 [K12465]
  IRS1 (100999369): insulin receptor substrate 1 [K16172]
  101006054: SHC-transforming protein 2 [K17447]
  SHC3 (101024393): SHC-transforming protein 3 [K17448]
  101014651: SHC-transforming protein 4 [K17449]
  116272720: SHC-transforming protein 4 [K17449]
  116272724: SHC-transforming protein 4 [K17449]
  116272729: SHC-transforming protein 4 [K17449]
  116272733: SHC-transforming protein 4 [K17449]
  116272789: SHC-transforming protein 4 [K17449]

This pathway is Neurotrophin signaling pathway - Papio anubis (olive baboon).
KEGG pathway panu04722
Class: Organismal Systems > Nervous system
